CDP-diacylglycerol biosynthesis in Eisenbergiella porci

Class: Phospholipid metabolism. Proteins placed by automatic annotation (unreviewed entries).

Sub-pathway: CDP-diacylglycerol from sn-glycerol 3-phosphate
Step 3 of 3: phosphatidate cytidylyltransferase (EC 2.7.7.41). Genes: FYJ45_08065 (A0A6N7WFP3)
  a 1,2-diacyl-sn-glycero-3-phosphate + CTP + H(+) = a CDP-1,2-diacyl-sn-glycerol + diphosphate [RHEA:16229]
